KBase model GCF_000477435.1: Glycolysis / Gluconeogenesis
Organism: Candidatus Symbiobacter mobilis CR
15 reactions and 16 genes.
The model file names no subsystems; reactions are grouped by the subsystem or pathway that their identifiers have in BiGG, VMH, KEGG or MetaCyc, so a group may be only a fragment of its pathway.

1. ATP:pyruvate 2-O-phosphotransferase (rxn00148_c0), EC 2.7.1.40
   ATP + Pyruvate <-> ADP + Phosphoenolpyruvate + H+  (cytosol)
   Genes: CENROD_RS04570

2. GTP:oxaloacetate carboxy-lyase (adding GTP;phosphoenolpyruvate-forming) (rxn00305_c0), EC 4.1.1.32
   Oxaloacetate + GTP <-> CO2 + GDP + Phosphoenolpyruvate  (cytosol)
   Genes: CENROD_RS04565

3. 2-phospho-D-glycerate hydro-lyase (phosphoenolpyruvate-forming) (rxn00459_c0), EC 4.2.1.11
   2-Phospho-D-glycerate <-> H2O + Phosphoenolpyruvate  (cytosol)
   Genes: CENROD_RS01145

4. D-Glyceraldehyde-3-phosphate:NAD+ oxidoreductase(phosphorylating) (rxn00781_c0), EC 1.2.1.12, 1.2.1.59
   NAD + Phosphate + Glyceraldehyde3-phosphate <-> NADH + H+ + 1,3-Bisphospho-D-glycerate  (cytosol)
   Genes: CENROD_RS09715

5. ATP:3-phospho-D-glycerate 1-phosphotransferase (rxn01100_c0), EC 2.7.2.3
   ATP + 3-Phosphoglycerate <-> ADP + 1,3-Bisphospho-D-glycerate  (cytosol)
   Genes: CENROD_RS09720

6. Acetaldehyde:NAD+ oxidoreductase (rxn00506_c0), EC 1.2.1.3, 1.2.1.5
   H2O + NAD + Acetaldehyde -> NADH + Acetate + 2 H+  (cytosol)
   Genes: CENROD_RS12275

7. D-glyceraldehyde-3-phosphate aldose-ketose-isomerase (rxn00747_c0), EC 5.3.1.1
   Glyceraldehyde3-phosphate <-> Glycerone-phosphate  (cytosol)
   Genes: CENROD_RS07700

8. glycogen synthase (ADPGlc) (rxn08615_c0), EC 2.4.1.21
   ADPglucose + glycogen(n-1) <-> ADP + Glycogen  (cytosol)
   Genes: CENROD_RS06565

9. acetyl-CoA:enzyme N6-(dihydrolipoyl)lysine S-acetyltransferase (rxn01871_c0), EC 2.3.1.12
   Acetyl-CoA + Dihydrolipoamide <-> CoA + S-Acetyldihydrolipoamide  (cytosol)
   Genes: CENROD_RS09745

10. 2-(alpha-Hydroxyethyl)thiamine diphosphate:lipoamide (rxn02342_c0), EC 1.2.4.1
   Lipoamide + 2-Hydroxyethyl-ThPP <-> TPP + S-Acetyldihydrolipoamide  (cytosol)
   Genes: CENROD_RS09750

11. pyruvate:thiamin diphosphate acetaldehydetransferase (decarboxylating) (rxn00011_c0), EC 1.2.4.1, 2.2.1.6, 4.1.1.1
   Pyruvate + TPP + H+ -> CO2 + 2-Hydroxyethyl-ThPP  (cytosol)
   Genes: (CENROD_RS00480 and CENROD_RS00475) or CENROD_RS09750

12. 2-Phospho-D-glycerate 2,3-phosphomutase (rxn01106_c0), EC 5.4.2.1, 5.4.2.11, 5.4.2.12
   2-Phospho-D-glycerate <-> 3-Phosphoglycerate  (cytosol)
   Genes: CENROD_RS03470

13. alpha-D-Glucose 1-phosphate 1,6-phosphomutase (rxn00704_c0), EC 5.4.2.2, 5.4.2.5
   Glucose-1-phosphate <-> D-glucose-6-phosphate  (cytosol)
   Genes: CENROD_RS06570 and CENROD_RS01180

14. alpha-D-Glucose 6-phosphate ketol-isomerase (rxn01977_c0), EC 5.1.3.15, 5.3.1.9
   D-glucose-6-phosphate <-> beta-D-Glucose 6-phosphate  (cytosol)
   Genes: CENROD_RS05115

15. beta-D-Glucose 6-phosphate ketol-isomerase (rxn02380_c0), EC 5.3.1.9
   beta-D-Glucose 6-phosphate <-> D-fructose-6-phosphate  (cytosol)
   Genes: CENROD_RS05115

Genes: CENROD_RS09750, CENROD_RS04570, CENROD_RS09715, CENROD_RS12275, CENROD_RS04565, CENROD_RS05115, CENROD_RS07700, CENROD_RS06565, CENROD_RS09745, CENROD_RS09720, CENROD_RS03470, CENROD_RS00480, CENROD_RS00475, CENROD_RS01145, CENROD_RS06570, CENROD_RS01180